Organism: Spirodela polyrhiza
Source: SpirodelaCyc enzyme list, placed on PMN pathways by enzyme name (computationally predicted pathway/genome database)

Reaction steps:
1. H+ + sulfate + ATP => adenosine 5'-phosphosulfate + diphosphate (EC 2.7.7.4)
   enzyme: sulfate adenylyltransferase, encoded by SPIPO2G0019200, SPIPO1G0062600, SPIPO9G0001800
2. adenosine 5'-phosphosulfate + ATP => H+ + 3'-phosphoadenylyl-sulfate + ADP (EC 2.7.1.25)
   enzyme: adenylyl-sulfate kinase, encoded by SPIPO24G0005800, SPIPO24G0005500, SPIPO2G0066600

Genes (6): SPIPO2G0019200, SPIPO1G0062600, SPIPO9G0001800, SPIPO24G0005800, SPIPO24G0005500, SPIPO2G0066600

The pathway described above is: sulfate activation for sulfonation

Identifier: PWY-5340
Synonyms: sulfation pathway
Pathway class: Sulfur Compound Metabolism; Metabolite Activation
Evidence in the reference record: experimental

Summary (from the reference record of this pathway):
General Background The sulfonation of biological compounds (sulfoconjugation) is a fundamental metabolic process, in which a sulfate group is added to an oxygen moiety to form a sulfate ester bond. The sulfonation of biomolecules occurs widely and results in a dramatic change in the physicochemical property of the sulfonated compounds. Sulfonated macromolecules such as a glycosaminoglycan, heparin or a glucosinolate are involved in many important processes, such as cell adhesion, hemostasis, the viscoelastic properties of connective tissue, and plant defense mechanisms. The sulfonation of tyrosine residues has been established as a post-translational modification for many secretory and membrane proteins (see MONOMER-12487) and sulfated versions of lipids such as sphingolipids and galactoglycerolipids are found in the brain, peripheral nerves, and reproductive tissues of mammals. In addition, sulfoconjugation is important in the biotransformation of many low molecular weight compounds such as neurotransmitters and hormones, including catecholamines, iodothyronines, and steroids, and in the production of plant secondary metabolites, such as glucosinolates. Another role for sulfonation is the detoxification and removal of drugs and xenobiotics compounds [PMID 9668121]. About This Pathway In the course of sulfonation, inorganic sulfate must be activated prior to being transferred to an acceptor molecule [PMID 13851709]. In many organisms, including plants and mammals, 3'-phosphoadenylyl-sulfate (PAPS) is used as the universal sulfonate donor for all sulfotransferase reactions [PMID 13575436, 6107250]. The activation of inorganic sulfate to form PAPS is achieved by the concerted action of two enzymes. The first step is catalyzed by CPLX0-7428 (also known as ATP-sulfurylase) and involves the reaction of inorganic sulfate with ATP to form adenosine 5'-phosphosulfate (APS) and inorganic pyrophosphate (PPi). This enzyme has an unfavorable equilibrium (Keq ~ 10^-7 M) in the direction of APS formation, and it has been postulated that the reaction is driven by the hydrolysis of PPi by a ubiquitous inorganic pyrophosphatase [PMID 2821345]. In Escherichia coli K12 it was found that the enzymes couples the formation of APS to hydrolysis of GTP [PMID 8117661]. The second step is catalyzed by CPLX0-7428 and involves the reaction of APS with ATP to form PAPS and ADP. It should be mentioned that in plants most of the APS is used for biosynthesis of L-cysteine and L-methionine via the further reduction of APS to sulfide (see sulfate reduction II (assimilatory)). In mammals, however, all of the APS is converted to PAPS and used for sulfonation. In bacteria, fungi, yeast and plants the two enzymes are found as separate polypeptide chains. In mammals the enzymes are physically linked on a single bifunctional protein [PMID 8180221]. For an extensive list of sulfonation reactions using 3'-phosphoadenylyl-sulfate, please look at that compound's page.
